# Nucleotide metabolism > pyrimidines > phosphotransfers

Organism: Phyllostachys edulis
Source: MapMan bin assignment (PLAZA 5.0)

Nucleotide metabolism > pyrimidines > phosphotransfers > uridylate kinase (9):
PH02Gene03453, PH02Gene02629, PH02Gene39240, PH02Gene47597, PH02Gene32384, PH02Gene17098, PH02Gene09714, PH02Gene49969, PH02Gene33571

Nucleotide metabolism > pyrimidines > phosphotransfers > plastidial UMP kinase (PUMPKIN) (1):
PH02Gene06865

Identifier: 6.2.3
Parent bin: Nucleotide metabolism > pyrimidines
Child terms with annotated genes: Nucleotide metabolism > pyrimidines > phosphotransfers > uridylate kinase (9); Nucleotide metabolism > pyrimidines > phosphotransfers > plastidial UMP kinase (PUMPKIN) (1)
